Glycogen biosynthesis in Fusarium albosuccineum

Class: Glycan biosynthesis. Proteins placed by automatic annotation (unreviewed entries).

Member: glycogen(starch) synthase (EC 2.4.1.11). Genes: FALBO_4907 (A0A8H4LG83)
  [(1->4)-alpha-D-glucosyl](n) + UDP-alpha-D-glucose = [(1->4)-alpha-D-glucosyl](n+1) + UDP + H(+) [RHEA:18549]
Other members. Genes: FALBO_11903 (A0A8H4L449)
